EMBL GEMs Thioclava nitratireducens 25B10 4: Pyruvate metabolism
Organism: Thioclava nitratireducens 25B10 4
10 reactions and 11 genes.
The model file names no subsystems; reactions are grouped by the subsystem or pathway that their identifiers have in BiGG, VMH, KEGG or MetaCyc, so a group may be only a fragment of its pathway.

1. Acetate kinase (ACKr), EC 2.7.2.15
   Acetate + ATP <-> Acetyl phosphate + ADP  (cytosol)
   Genes: WP_075775594.1

2. Phosphotransacetylase (PTAr), EC 2.3.1.8
   Acetyl-CoA + Phosphate <-> Acetyl phosphate + CoA  (cytosol)
   Genes: WP_075775595.1

3. Acetyl-CoA synthetase (ACS), EC 6.2.1.1
   Acetate + ATP + CoA -> Acetyl-CoA + AMP + Diphosphate  (cytosol)
   Genes: WP_075774692.1 or WP_077701305.1

4. Succinyl-CoA:acetate CoA transferase (SUCOAACTr), EC 2.8.3.18
   Acetate + Succinyl-CoA <-> Acetyl-CoA + Succinate  (cytosol)
   Genes: WP_075774614.1

5. Lactate racemase (LacR), EC 5.1.2.1
   L-Lactate <-> D-Lactate  (cytosol)

6. D-Lactaldehyde NAD+ oxidoreductase (glutathione-formylating) (LALDO)
   Reduced glutathione + D-Lactaldehyde + NAD+ <-> H+ + (R)-S-Lactoylglutathione + NADH  (cytosol)
   Genes: WP_075775709.1

7. Pyruvate Oxidase (2) (POX2)
   H+ + H2O + 1.5 O2 + Phosphate + Pyruvate -> Acetyl phosphate + CO2 + 2 Hydrogen peroxide  (cytosol)
   Genes: WP_075776381.1

8. Pyruvate decarboxylase (PYRDC), EC 4.1.1.1
   H+ + Pyruvate -> Acetaldehyde + CO2  (cytosol)
   Genes: WP_075775758.1

9. Alcohol dehydrogenase  reverse rxn  acetaldehyde   ethanol (ALCD2ir), EC 1.1.1.71
   Acetaldehyde + H+ + NADH -> Ethanol + NAD+  (cytosol)
   Genes: WP_075773779.1 or WP_075775173.1

10. Alcohol dehydrogenase (ethanol) (ALCD2x), EC 1.1.1.71
   Ethanol + NAD+ <-> Acetaldehyde + H+ + NADH  (cytosol)
   Genes: WP_075773779.1 or WP_075775173.1 or WP_075775709.1 or WP_075777425.1